Organism: Spirodela polyrhiza
Source: MapMan bin assignment (MapMan store resource 545)

CERK1-LYK5 chitin receptor complex (1):
spipo4g0065000

Chitin receptor protein kinase (4):
spipo17g0025700 spipo16g0014900 spipo17g0024800 spipo17g0024400

Protein kinase (2):
spipo23g0030200, spipo3g0040700

MapMan bin: External stimuli response > pathogen > pattern-triggered immunity (PTI) network > fungal elicitor response
Identifier: 26.9.1.2
Parent bin: External stimuli response > pathogen > pattern-triggered immunity (PTI) network
Child terms with annotated genes: External stimuli response > pathogen > pattern-triggered immunity (PTI) network > fungal elicitor response > CERK1-LYK5 chitin receptor complex (1); External stimuli response > pathogen > pattern-triggered immunity (PTI) network > fungal elicitor response > chitin receptor protein kinase (CEBiP) (4); External stimuli response > pathogen > pattern-triggered immunity (PTI) network > fungal elicitor response > protein kinase (PBL27/RLCK185) (2)
